CTP biosynthesis via de novo pathway in Ascochyta lentis

Class: Pyrimidine metabolism. Proteins placed by automatic annotation (unreviewed entries).

Sub-pathway: CTP from UDP
Step 2 of 2: CTP synthase (glutamine hydrolyzing) (EC 6.3.4.2). Genes: EKO04_010270 (A0A8H7IYB3)
  UTP + L-glutamine + ATP + H2O = CTP + L-glutamate + ADP + phosphate + 2 H(+) [RHEA:26426]
